One subsystem of AGORA2 Citrobacter youngae ATCC 29220, a genome-scale metabolic model of Citrobacter youngae ATCC 29220, version 2.01: 36 reactions and 38 genes.

- ATP + Cobinamide + proton <-> Adenosyl cobinamide + triphosphate(5-) in the cytosol. Cobinamide adenyltransferase (EC 2.5.1.17), encoded by 500640.5.peg.1796 or 500640.5.peg.2127 or 500640.5.peg.3229 or 500640.5.peg.3753.
- Adenosyl cobinamide + ATP -> Adenosyl cobinamide phosphate + ADP + proton in the cytosol. Adenosyl cobinamide kinase (EC 2.7.1.156), encoded by 500640.5.peg.2095.
- Adenosyl cobinamide phosphate + GTP + proton -> Adenosine-GDP-cobinamide + Diphosphate in the cytosol. Adenosyl cobinamide phosphate guanyltransferase (EC 2.7.1.156), encoded by 500640.5.2095_35.peg.
- Adenosine-GDP-cobinamide + N1-(alpha-D-ribosyl)-5,6-dimethylbenzimidazole -> Adenosylcobalamin + GMP + proton in the cytosol. Adenosylcobalamin 5-phosphate synthase (EC 3.1.3.73), encoded by 500640.5.2094_37.peg.
- ATP + Cob(I)alamin + proton <-> Adenosylcobalamin + triphosphate(5-) in the cytosol. cob(I)alamin adenosyltransferase (EC 2.5.1.17), encoded by 500640.5.peg.1796 or 500640.5.peg.2127 or 500640.5.peg.3229 or 500640.5.peg.3753.
- Adenosyl cobinamide + GTP -> Adenosyl cobinamide phosphate + GDP + proton in the cytosol. Adenosyl cobinamide kinase (GTP) (EC 2.7.1.156), encoded by 500640.5.peg.2095.
- 2 Cob(I)alamin + proton + Nicotinamide adenine dinucleotide <-> 2 Cob(II)alamin + Nicotinamide adenine dinucleotide - reduced in the cytosol. NADH cobIIalamin oxidoreductase (EC 1.16.1.4), encoded by 500640.5.peg.2130.
- S-Adenosyl-L-methionine + cobalt-precorrin 3 -> S-Adenosyl-L-homocysteine + cobalt-precorrin 4 in the cytosol. precorrin-3B C17-methyltransferase (EC 2.1.1.131), encoded by 500640.5.2104_9.peg or 500640.5.2105_9.peg.
- S-Adenosyl-L-methionine + cobalt-precorrin 5 + Water -> Acetaldehyde + S-Adenosyl-L-homocysteine + cobalt-precorrin 6 + proton in the cytosol. precorrin-5 C1-methyltransferase (EC 2.1.1.-), encoded by 500640.5.peg.2105.
- cobalt-precorrin 6 + proton + Nicotinamide adenine dinucleotide phosphate - reduced -> cobalt-dihydro-precorrin 6 + Nicotinamide adenine dinucleotide phosphate in the cytosol. precorrin-6A reductase (EC 1.3.1.54), encoded by 500640.5.2103_15.peg.
- 2 S-Adenosyl-L-methionine + cobalt-dihydro-precorrin 6 -> 2 S-Adenosyl-L-homocysteine + Carbon dioxide + cobalt-precorrin 8 + proton in the cytosol. precorrin-6Y C5,15-methyltransferase (decarboxylating) (EC 2.1.1.132), encoded by 500640.5.2108_21.peg.
- cobalt-precorrin 8 <-> Cobyrinate in the cytosol. precorrin-8X methylmutase (EC 5.4.1.2), encoded by 500640.5.2110_24.peg.
- 2 ATP + Cobyrinate + 2 L-glutamine + Water -> 2 ADP + Cob(II)yrinate a,c diamide + 2 L-glutamate + proton + Diphosphate in the cytosol. Cob(II)yrinate a,c-diamide synthase (glutamine-hydrolysing) (EC 6.3.1.-), encoded by 500640.5.2112_27.peg.
- 2 Cob(II)yrinate a,c diamide + Nicotinamide adenine dinucleotide - reduced -> 2 Cob(I)yrinate a,c diamide + proton + Nicotinamide adenine dinucleotide in the cytosol. cob(II)yrinic acid a,c-diamide reductase (EC 1.16.8.1), encoded by 500640.5.peg.2112.
- ATP + Cob(I)yrinate a,c diamide + proton -> Adenosyl cobyrinate diamide + triphosphate(5-) in the cytosol. cob(I)yrinic acid a,c-diamide adenosyltransferase (EC 2.5.1.17), encoded by 500640.5.1796_29.peg or 500640.5.2127_30_31.peg or 500640.5.2127_30_31.peg or 500640.5.2710_31.peg or 500640.5.3229_29.peg or 500640.5.3753_31.peg.
- Adenosyl cobyrinate diamide + 4 ATP + 4 L-glutamine + 4 Water -> adenosyl-cobyric acid + 4 ADP + 4 L-glutamate + 4 proton + 4 hydrogenphosphate in the cytosol. adenosylcobyric acid synthase (glutamine-hydrolysing) (EC 6.3.5.10), encoded by 500640.5.2096.peg.
- adenosyl-cobyric acid + 1-Aminopropan-2-ol + ATP -> Adenosyl cobinamide + ADP + proton + hydrogenphosphate in the cytosol. adenosylcobinamide-phosphate synthase (EC 6.3.1.10), encoded by 500640.5.1188.peg.
- adenosyl-cobyric acid + D-1-Aminopropan-2-ol O-phosphate + ATP -> Adenosyl cobinamide phosphate + ADP + proton + hydrogenphosphate in the cytosol. adenosylcobinamide-phosphate synthase (EC 6.3.1.10), encoded by 500640.5.2111_33.peg.
- S-Adenosyl-L-methionine + Cobalt-precorrin-5b -> S-Adenosyl-L-homocysteine + cobalt-precorrin 6 in the cytosol. Precorrin-5 C1-methyltransferase, step 2, encoded by 500640.5.2109_13.peg.
- 2 S-Adenosyl-L-methionine + Coproporphyrinogen III -> 2 Carbon dioxide + 2 5-Deoxyadenosine + 2 L-methionine + Protoporphyrinogen IX in the cytosol. Oxygen Independent coproporphyrinogen-III oxidase (EC 1.3.99.22), encoded by 500640.5.peg.4699.
- 3 Fumarate + Protoporphyrinogen IX -> Protoporphyrin + 3 Succinate in the cytosol. protoporphyrinogen oxidase (anaerobic) (EC 1.3.3.4), encoded by 500640.5.peg.4576.
- ATP + L-threonine -> ADP + proton + L-Threonine O-3-phosphate in the cytosol. L threonine kinase (EC 2.7.1.177), encoded by 500640.5.peg.2135.
- proton + L-Threonine O-3-phosphate -> D-1-Aminopropan-2-ol O-phosphate + Carbon dioxide in the cytosol. threonine-phosphate decarboxylase (EC 4.1.1.81), encoded by 500640.5.3156.peg.
- S-Adenosyl-L-methionine + Precorrin 3B -> S-Adenosyl-L-homocysteine + 3 proton + Precorrin 4 in the cytosol. precorrin-3B C17-methyltransferase (EC 2.1.1.131), encoded by 500640.5.2104_9.peg or 500640.5.2105_9.peg.
- S-Adenosyl-L-methionine + Precorrin 4 -> S-Adenosyl-L-homocysteine + proton + Precorrin 5 in the cytosol. precorrin-4 C11-methyltransferase (EC 2.1.1.133), encoded by 500640.5.2106.peg.
- proton + Nicotinamide adenine dinucleotide phosphate - reduced + Precorrin 6A -> Nicotinamide adenine dinucleotide phosphate + Precorrin 6B in the cytosol. precorrin-6A reductase (EC 1.3.1.54), encoded by 500640.5.2103_15.peg.
- 2 S-Adenosyl-L-methionine + Precorrin 6B -> 2 S-Adenosyl-L-homocysteine + Carbon dioxide + 2 proton + Precorrin 8 in the cytosol. precorrin-6Y C5,15-methyltransferase (decarboxylating) (EC 2.1.1.132), encoded by 500640.5.2107_17.peg.
- proton + Precorrin 8 -> Hydrogenobyrinate in the cytosol. precorrin-8X methylmutase (EC 5.4.1.2), encoded by 500640.5.2110_24.peg.
- 2 ATP + 2 L-glutamine + Water + Hydrogenobyrinate -> 2 ADP + 2 L-glutamate + proton + Hydrogenobyrinate a,c diamide + Diphosphate in the cytosol. Hydrogenobyrinate  <=> Hydrogenobyrinate a,c diamide (EC 6.3.5.9, 6.3.5.11), encoded by 500640.5.2112_27.peg.
- N1-(5-Phospho-alpha-D-ribosyl)-5,6-dimethylbenzimidazole + Water -> hydrogenphosphate + N1-(alpha-D-ribosyl)-5,6-dimethylbenzimidazole in the cytosol. alpha-ribazole 5-phosphate phosphatase (EC 3.1.3.-), encoded by 500640.5.peg.3155.
- 2 S-Adenosyl-L-methionine + Uroporphyrinogen III -> 2 S-Adenosyl-L-homocysteine + dihydrosirohydrochlorin + proton in the cytosol. uroporphyrinogen methyltransferase (EC 2.1.1.107), encoded by 500640.5.peg.3227 or 500640.5.peg.394.
- S-Adenosyl-L-methionine + dihydrosirohydrochlorin -> S-Adenosyl-L-homocysteine + proton + Precorrin 3 A in the cytosol. precorrin-2 C20-methyltransferase (EC 2.1.1.130), encoded by 500640.5.2101.peg.
- Co2+ + dihydrosirohydrochlorin -> cobalt-precorrin 2 + 3 proton in the cytosol. sirohydrochlorin cobaltochelatase (EC 4.99.1.3), encoded by 500640.5.peg.394.
- dihydrosirohydrochlorin + Nicotinamide adenine dinucleotide -> proton + Nicotinamide adenine dinucleotide - reduced + sirohydrochlorin in the cytosol. sirohydrochlorin dehydrogenase (NAD) (EC 1.3.1.76, 2.1.1.107), encoded by 500640.5.3227_2.peg or 500640.5.394_1_2.peg or 500640.5.394_1_2.peg.
- Co2+ + sirohydrochlorin -> cobalt-precorrin 2 + proton in the cytosol. sirohydrochlorin cobaltochelatase, irreversible (EC 4.99.1.3), encoded by 500640.5.2102_3.peg.
- Fe2+ + sirohydrochlorin -> 3 proton + Siroheme in the cytosol. sirohydrochlorin ferrochelatase (EC 2.1.1.107, 1.3.1.76, 4.99.1.4), encoded by 500640.5.peg.394.

Genes: 500640.5.2095_35.peg, 500640.5.1188.peg, 500640.5.2111_33.peg, 500640.5.2096.peg, 500640.5.peg.2095, 500640.5.2094_37.peg, 500640.5.peg.1796, 500640.5.peg.2127, 500640.5.peg.3229, 500640.5.peg.3753, 500640.5.peg.2130, 500640.5.2104_9.peg, 500640.5.2105_9.peg, 500640.5.peg.2105, 500640.5.2109_13.peg, 500640.5.2108_21.peg, 500640.5.2103_15.peg, 500640.5.2110_24.peg, 500640.5.peg.4699, 500640.5.1796_29.peg, 500640.5.2127_30_31.peg, 500640.5.2710_31.peg, 500640.5.3229_29.peg, 500640.5.3753_31.peg, 500640.5.peg.2112, 500640.5.2112_27.peg, 500640.5.peg.2135, 500640.5.2106.peg, 500640.5.2101.peg, 500640.5.2107_17.peg, 500640.5.peg.4576, 500640.5.peg.3155, 500640.5.peg.394, 500640.5.2102_3.peg, 500640.5.3227_2.peg, 500640.5.394_1_2.peg, 500640.5.3156.peg, 500640.5.peg.3227

Subsystem: Vitamin B12 metabolism